Selenocompound metabolism - Onthophagus taurus (bull-headed dung beetle)
KEGG pathway otu00450
Organism: Onthophagus taurus (bull-headed dung beetle) (Eukaryotes > Animals > Insects > Coleoptera)
Derived from the reference map by orthology, which does not show that the pathway is active here.
Class: Metabolism > Metabolism of other amino acids

Reactions
- Hydrogen selenide => Selenophosphoric acid. ATP + Hydrogen selenide + H2O <=> AMP + Selenophosphoric acid + Orthophosphate (R03595, EC 2.7.9.3). Catalysed by selenide, water dikinase: Sps1 (111422785).
- O-Phosphoseryl-tRNA(Sec) + Selenophosphoric acid => L-Selenocysteinyl-tRNA(Sec). O-Phosphoseryl-tRNA(Sec) + Selenophosphoric acid + H2O <=> L-Selenocysteinyl-tRNA(Sec) + 2 Orthophosphate (R08224, EC 2.9.1.2). Catalysed by O-phospho-L-seryl-tRNASec:L-selenocysteinyl-tRNA synthase: 111416409.
- Selenate => Adenylyl selenate. ATP + Selenate <=> Diphosphate + Adenylyl selenate (R04929, EC 2.7.7.4). Catalysed by 3'-phosphoadenosine 5'-phosphosulfate synthase: 111417815, Papss (111427072).
- Se-Methyl-L-selenocysteine => Methaneselenol. Se-Methyl-L-selenocysteine + H2O <=> Pyruvate + Ammonia + Methaneselenol (R09366, EC 4.4.1.1, 4.4.1.13). Catalysed by kynurenine---oxoglutarate transaminase / cysteine-S-conjugate beta-lyase / glutamine---phenylpyruvate transaminase: 111422860, Kyat (111426922); cystathionine gamma-lyase: Cth (111413835).
- Se-Methyl-L-selenocysteine => Methylselenopyruvate. Se-Methyl-L-selenocysteine + 4-Methylthio-2-oxobutanoic acid <=> Methylselenopyruvate + L-Methionine (R09373, EC 2.6.1.-). Catalysed by kynurenine---oxoglutarate transaminase / cysteine-S-conjugate beta-lyase / glutamine---phenylpyruvate transaminase: 111422860, Kyat.
- L-Selenocystathionine => Selenohomocysteine. L-Selenocystathionine + H2O <=> Selenohomocysteine + Ammonia + Pyruvate (R04941, EC 4.4.1.13). Catalysed by kynurenine---oxoglutarate transaminase / cysteine-S-conjugate beta-lyase / glutamine---phenylpyruvate transaminase: 111422860, Kyat.
- L-Selenomethionine => Methaneselenol. L-Selenomethionine + H2O <=> Methaneselenol + Ammonia + 2-Oxobutanoate (R04770, EC 4.4.1.1). Catalysed by cystathionine gamma-lyase: Cth.
- L-Selenomethionine => Selenomethionyl-tRNA(Met). ATP + L-Selenomethionine + tRNA(Met) <=> AMP + Diphosphate + Selenomethionyl-tRNA(Met) (R04773, EC 6.1.1.10). Catalysed by methionyl-tRNA synthetase: MetRS-m (111422538), MetRS (111422820).
- Selenite => Hydrogen selenide. Hydrogen selenide + 3 NADP+ + 3 H2O <=> Selenite + 3 NADPH + 5 H+ (R03596, EC 1.8.1.9). Catalysed by thioredoxin reductase (NADPH): Trxr1 (111419221).
- Methylselenic acid => Methaneselenol. 2 NADPH + 2 H+ + Methylselenic acid <=> 2 NADP+ + 2 H2O + Methaneselenol (R09372, EC 1.8.1.9). Catalysed by thioredoxin reductase (NADPH): Trxr1.
